CRISPR-Cas system in Maritalea myrionectae HL2708#5

Genome GCF_003433515.1 (Alphaproteobacteria); 1 of 46 orthologous groups present.

- Csa3, CRISPR-associated protein Csa3, CARF domain (COG3415): MXMO3_RS18525 (WP_117397159.1, 449 aa)
Not found in this genome: Cas3 (COG1203), Csm5 (COG1332), Cmr4 (COG1336), Csm3 (COG1337), Cas2 (COG1343), Cas10 (COG1353), Cmr1 (COG1367), Csm2 (COG1421), Cas4 (COG1468), Csx1 (COG1517), Cas1 (COG1518), Csm4 (COG1567), Cas6 (COG1583), Cmr6 (COG1604), Cas5 (COG1688), Cmr3 (COG1769), Cas7 (COG1857), Cas3 (COG2254), Cmr5 (COG3337), Cas9 (COG3513), Cas7 (COG3649), Csm6 (COG4006), Cas4 (COG4343), Cas6a (COG5551), Cas10d (COG5930), Cas12a (COG5931), Cas3f (COG5932), Cas5f (COG5933), Cas6e (COG5934), Cas6f (COG5935), Cas7f (COG5936), Cas8a4 (COG5937), Cas8b1 (COG5938), Cas8b2 (COG5939), Cas8b3 (COG5940), Cas8c (COG5941), Cas8e (COG5942), Cas8f (COG5943), Cas8g1 (COG5944), Csb1gr7 (COG5945), Csb5gr5 (COG5946), Csc1gr5 (COG5947), Csc2gr7 (COG5948), Cse2gr11 (COG5949), Csx10gr5 (COG5950)
